Organism: Acaryochloris marina MBIC11017. Proteins placed by automatic annotation (unreviewed entries).

Sub-pathway: protoheme from protoporphyrin-IX
Step 1 of 1: protoporphyrin ferrochelatase (EC 4.98.1.1); coproporphyrin ferrochelatase (EC 4.99.1.9). Genes: hemH (AM1_C0107, A8ZMK4), hemH (AM1_1959, B0CEL0)
  heme b + 2 H(+) = protoporphyrin IX + Fe(2+) [RHEA:22584]
  Fe-coproporphyrin III + 2 H(+) = coproporphyrin III + Fe(2+) [RHEA:49572]

Pathway: protoheme biosynthesis (porphyrin-containing compound metabolism) in Acaryochloris marina MBIC11017.
